Pectin degradation in Hyaloscypha hepaticicola

Class: Glycan metabolism. Proteins placed by automatic annotation (unreviewed entries).

Sub-pathway: 2-dehydro-3-deoxy-D-gluconate from pectin
Step 1 of 5: pectinesterase (EC 3.1.1.11). Genes: NA56DRAFT_571344 (A0A2J6Q6Z7), NA56DRAFT_687220 (A0A2J6QBK7)
  [(1->4)-alpha-D-galacturonosyl methyl ester](n) + n H2O = [(1->4)-alpha-D-galacturonosyl](n) + n methanol + n H(+) [RHEA:22380]

Not placed at a step:
Other members. Genes: NA56DRAFT_688892 (A0A2J6Q647), NA56DRAFT_645242 (A0A2J6Q6Y0)
